L-methionine biosynthesis via de novo pathway in Companilactobacillus tucceti DSM 20183

Class: Amino-acid biosynthesis. Proteins placed by automatic annotation (unreviewed entries).

Sub-pathway: L-homoserine from L-aspartate
Step 1 of 3: aspartate kinase (EC 2.7.2.4). Genes: FC72_GL001285 (A0A0R1IWM2)
  L-aspartate + ATP = 4-phospho-L-aspartate + ADP [RHEA:23776]
Step 2 of 3: aspartate-semialdehyde dehydrogenase (EC 1.2.1.11). Genes: asd (FC72_GL001277, A0A0R1IX92)
  L-aspartate 4-semialdehyde + phosphate + NADP(+) = 4-phospho-L-aspartate + NADPH + H(+) [RHEA:24284]

Sub-pathway: L-methionine from L-homocysteine (MetE route)
Step 1 of 1: 5-methyltetrahydropteroyltriglutamate--homocysteine S-methyltransferase (EC 2.1.1.14). Genes: metE (FC72_GL000047, A0A0R1J2Q4)
  5-methyltetrahydropteroyltri-L-glutamate + L-homocysteine = tetrahydropteroyltri-L-glutamate + L-methionine [RHEA:21196]
